# RNA polymerase - Chlamydia avium
KEGG pathway cav03020
Organism: Chlamydia avium (Prokaryotes > Bacteria > Chlamydiota > Chlamydia)
The steps and any description are KEGG's general ones. This genome's genes are matched to them by orthology.
Class: Genetic Information Processing > Transcription

Genes:
rpoB (M832_04650): DNA-directed RNA polymerase subunit beta [K03043; EC 2.7.7.6]
rpoC (M832_04640): DNA-directed RNA polymerase subunit beta' [K03046; EC 2.7.7.6]
rpoA (M832_09160): DNA-directed RNA polymerase subunit alpha [K03040; EC 2.7.7.6]
